# Sulfur relay system - Streptococcus acidominimus
KEGG pathway saco04122
Organism: Streptococcus acidominimus (Prokaryotes > Bacteria > Bacilli > Streptococcus)
Derived from the reference map by orthology, which does not show that the pathway is active here.
Class: Genetic Information Processing > Folding, sorting and degradation

## Interactions and regulation (reference wiring, genes placed by orthology)
  Key: -> activation, -| inhibition, => induced expression, =| repressed expression, --- binding, -+- dissociation, ..> indirect effect, -/- lost interaction, ... state change.
  iscS_1/iscS_2 -> thiI

## Genes
  mnmA (SAME_02454): tRNA-uridine 2-sulfurtransferase [K00566; EC 2.8.1.13]
  thiI (SAME_01503): tRNA uracil 4-sulfurtransferase [K03151; EC 2.8.1.4]
  iscS_1 (SAME_01134): cysteine desulfurase [K04487; EC 2.8.1.7]
  iscS_2 (SAME_01504): cysteine desulfurase [K04487; EC 2.8.1.7]
